One subsystem of EMBL GEMs Oceanobacillus senegalensis Marseille P3587, a genome-scale metabolic model of Oceanobacillus senegalensis Marseille P3587: 3 reactions and 3 genes.
The model file names no subsystems; reactions are grouped by the subsystem or pathway that their identifiers have in BiGG, VMH, KEGG or MetaCyc, so a group may be only a fragment of its pathway.

- AMP + Inorganic triphosphate ⇌ ADP + Diphosphate in the cytosol. Adenylate kinase (Inorganic triphosphate) (EC 2.7.4.3), encoded by WP_085993665.1.
- CMP + H+ + H2O → Ammonium + UMP in the cytosol. CMP deaminase (EC 3.5.4.12), encoded by WP_085991850.1.
- ATP + Ammonium + UTP → ADP + CTP + 2 H+ + Phosphate in the cytosol. CTP synthase  NH3 (EC 6.3.4.2), encoded by WP_085994571.1.

Subsystem: Nucleotide Metabolism